A KEGG organism pathway
Organism: Struthio camelus australis (South African ostrich) (Eukaryotes > Animals > Birds > Palaeognathae)
The steps and any description are KEGG's general ones. This genome's genes are matched to them by orthology.

[Reactions]
* D-Glucose => D-Glucose 6-phosphate. ATP + D-Glucose <=> ADP + D-Glucose 6-phosphate (R00299, EC 2.7.1.1, 2.7.1.2). Catalysed by hexokinase: HK2 (104140560), HK1 (104144614), HKDC1 (104144624); glucokinase: GCK (104148918).

[Compounds on the reference map, across all species]
L-Glutamate; UDP-glucose; D-Glucose; UDP-N-acetyl-alpha-D-glucosamine; D-Glucose 6-phosphate; Acyl-carrier protein; Tobramycin; Kanamycin B; Paromomycin; Gentamicin C1a; Neamine; Apramycin; Neomycin B; Paromamine; Ribostamycin; Kanamycin A; Kanamycin C; Gentamicin A; Gentamicin C2; 2-Deoxystreptamine; Gentamicin C1; UDP-3-ketoglucose; UDP-kanosamine; Neomycin C; 2-Deoxy-scyllo-inosose; 2-Deoxy-scyllo-inosamine; 3-Amino-2,3-dideoxy-scyllo-inosose; 2'-N-Acetylparomamine; 6'-Dehydro-6'-oxoparomamine; Xylostasin; Butirosin A; Butirosin B; 2'''-N-Acetyl-6'''-deamino-6'''-hydroxyneomycin C; 6'''-Deamino-6'''-hydroxyneomycin C; 6'''-Deamino-6'''-oxoneomycin C; Gentamicin A2; Gentamicin X2; Antibiotic G-418; Antibiotic JI-20A; Antibiotic JI-20B; Gentamicin C2b; Lividomycin A; Paromomycin II; Oxyapramycin; Nebramycin factor 4; Nebramycin 5'; 5-Ribosylparomamine; Lividomycin B; 5''-Phosphoribostamycin; gamma-L-Glutamyl-butirosin B; gamma-L-Glutamyl-[acp]; 4-Aminobutyryl-[acp]; 4-(gamma-L-Glutamylamino)butanoyl-[acp]; 4-(gamma-L-Glutamylamino)-(2S)-2-hydroxybutanoyl-[acp]; 2'-Deamino-2'-hydroxyneamine; 2'-Deamino-2'-hydroxy-6'-dehydroparomamine; 2'-Deamino-2'-hydroxyparomamine; 2'-Dehydrokanamycin A; Kanamycin X; 6''-O-Carbamoylkanamycin A; 3''-Oxoribostamycin; 6'-Oxokanamycin X; 6'-Oxokanamycin C; Kanamycin D; 3''-Deamino-3''-hydroxykanamycin B; Lividamine; 6'-Oxolividamine; 4'-Oxolividamine; 4'-Oxonebramine; Nebramine; 5''-Phosphoribosylparomamine; 2'''-N-Acetyl-6'''-deamino-6'''-hydroxyparomomycin II; 6'''-Deamino-6'''-hydroxyparomomycin II; 6'''-Deamino-6'''-oxoparomomycin II; 5'''-epi-Lividomycin B; 3''-Oxogentamicin A2; 3''-Amino-3''-deoxygentamicin A2; 6'-Oxogentamicin X2; 6'-Oxo-G418; Antibiotic JI-20Ba; Gentamicin C2a

The pathway described above: Neomycin, kanamycin and gentamicin biosynthesis - Struthio camelus australis (South African ostrich)
KEGG pathway scam00524
Class: Metabolism > Biosynthesis of other secondary metabolites

[Drugs]
* Tobramycin (JP18/USP); Apramycin (USAN/INN); Framycetin (INN); Paromomycin (INN); Bekanamycin (INN); Micronomicin (DCF); Ribostamycin (INN)

[Related pathways]
* Amino sugar and nucleotide sugar metabolism
